Organism: Dioscorea rotundata

Inferred computationally, by protein orthology, from the curated rice pathway; names of forms and residue numbers follow that pathway's proteins.

Steps:

Step 1. Xanthoxin dehydrogenase
Equation: NAD+ + xanthoxin => H+ + NADH + abscisic aldehyde
Takes place in: cytosol
Catalysed by: LOC120258890, oxidoreductase activity (EC 1)
Where:
  xanthoxin = 2-cis,4-trans-xanthoxin

Genes (1): LOC120258890

Pathway: Abscisic acid biosynthesis
Plant Reactome R-DRO-1119374; GO: abscisic acid biosynthetic process (GO:0009688)

Parent pathway: ABA biosynthesis and mediated signaling; Abscisic acid homeostasis